L-tryptophan biosynthesis in Chitinophaga rupis

Class: Amino-acid biosynthesis. Proteins placed by automatic annotation (unreviewed entries).

Sub-pathway: L-tryptophan from chorismate
Step 2 of 5: anthranilate phosphoribosyltransferase (EC 2.4.2.18). Genes: trpD (SAMN04488505_103742, A0A1H7WP25)
  N-(5-phospho-beta-D-ribosyl)anthranilate + diphosphate = 5-phospho-alpha-D-ribose 1-diphosphate + anthranilate [RHEA:11768]
Step 3 of 5: phosphoribosylanthranilate isomerase (EC 5.3.1.24). Genes: trpF (SAMN04488505_103740, A0A1H7WNT4)
  N-(5-phospho-beta-D-ribosyl)anthranilate = 1-(2-carboxyphenylamino)-1-deoxy-D-ribulose 5-phosphate [RHEA:21540]
Step 4 of 5: indole-3-glycerol-phosphate synthase (EC 4.1.1.48). Genes: trpC (SAMN04488505_103741, A0A1H7WPA9)
  1-(2-carboxyphenylamino)-1-deoxy-D-ribulose 5-phosphate + H(+) = (1S,2R)-1-C-(indol-3-yl)glycerol 3-phosphate + CO2 + H2O [RHEA:23476]
Step 5 of 5: tryptophan synthase (EC 4.2.1.20). Genes: trpB (SAMN04488505_103739, A0A1H7WNH1), trpA (SAMN04488505_103738, A0A1H7WNM4)
  (1S,2R)-1-C-(indol-3-yl)glycerol 3-phosphate + L-serine = D-glyceraldehyde 3-phosphate + L-tryptophan + H2O [RHEA:10532]
